Organism: Manihot esculenta. Proteins placed by automatic annotation (unreviewed entries).

Sub-pathway: L-glutamate from 2-oxoglutarate and L-glutamine (NAD(+) route)
Step 1 of 1: glutamate synthase (NADH) (EC 1.4.1.14). Genes: MANES_14G006836v8 (A0A2C9UJ07), MANES_06G159400v8 (A0A2C9VR74)
  2 L-glutamate + NAD(+) = L-glutamine + 2-oxoglutarate + NADH + H(+) [RHEA:13753]

Pathway: L-glutamate biosynthesis via GLT pathway (amino-acid biosynthesis) in Manihot esculenta.
